Ubiquinone and other terpenoid-quinone biosynthesis - Weissella cibaria
KEGG pathway wcb00130
Organism: Weissella cibaria (Prokaryotes > Bacteria > Bacilli > Weissella)
Derived from the reference map by orthology, which does not show that the pathway is active here.
Class: Metabolism > Metabolism of cofactors and vitamins

## Menaquinone biosynthesis, chorismate (+ polyprenyl-PP) => menaquinol (module M00116, complete in this genome)
Step 1: Chorismate <=> Isochorismate (R01717, EC 5.4.4.2). Catalysed by menaquinone-specific isochorismate synthase: AO080_04600.
Step 2: Isochorismate => 2-Succinyl-5-enolpyruvyl-6-hydroxy-3-cyclohexene-1-carboxylate. Isochorismate + 2-Oxoglutarate <=> 2-Succinyl-5-enolpyruvyl-6-hydroxy-3-cyclohexene-1-carboxylate + CO2 (R08165, EC 2.2.1.9). Catalysed by 2-succinyl-5-enolpyruvyl-6-hydroxy-3-cyclohexene-1-carboxylate synthase: AO080_04605.
Step 3: 2-Succinyl-5-enolpyruvyl-6-hydroxy-3-cyclohexene-1-carboxylate => (1R,6R)-6-Hydroxy-2-succinylcyclohexa-2,4-diene-1-carboxylate. 2-Succinyl-5-enolpyruvyl-6-hydroxy-3-cyclohexene-1-carboxylate <=> (1R,6R)-6-Hydroxy-2-succinylcyclohexa-2,4-diene-1-carboxylate + Pyruvate (R08166, EC 4.2.99.20). Catalysed by 2-succinyl-6-hydroxy-2,4-cyclohexadiene-1-carboxylate synthase: AO080_04610.
Step 4: (1R,6R)-6-Hydroxy-2-succinylcyclohexa-2,4-diene-1-carboxylate => 2-Succinylbenzoate. 2-Succinylbenzoate + H2O <=> (1R,6R)-6-Hydroxy-2-succinylcyclohexa-2,4-diene-1-carboxylate (R04031, EC 4.2.1.113). Catalysed by o-succinylbenzoate synthase: AO080_04615.
Step 5: 2-Succinylbenzoate => 2-Succinylbenzoyl-CoA. ATP + 2-Succinylbenzoate + CoA <=> AMP + Diphosphate + 2-Succinylbenzoyl-CoA (R04030, EC 6.2.1.26). Catalysed by o-succinylbenzoate---CoA ligase: AO080_02745.
Step 6: 2-Succinylbenzoyl-CoA <=> 1,4-Dihydroxy-2-naphthoyl-CoA. 2-Succinylbenzoyl-CoA <=> 1,4-Dihydroxy-2-naphthoyl-CoA + H2O (R07263, EC 4.1.3.36). Catalysed by naphthoate synthase: AO080_02740.
Step 7: 1,4-Dihydroxy-2-naphthoyl-CoA => 1,4-Dihydroxy-2-naphthoate. 1,4-Dihydroxy-2-naphthoyl-CoA + H2O <=> 1,4-Dihydroxy-2-naphthoate + CoA (R07262, EC 3.1.2.28). Catalysed by 1,4-dihydroxy-2-naphthoyl-CoA hydrolase: AO080_02735.
Step 8: 1,4-Dihydroxy-2-naphthoate + all-trans-Polyprenyl diphosphate => Demethylmenaquinol. all-trans-Polyprenyl diphosphate + 1,4-Dihydroxy-2-naphthoate <=> Demethylmenaquinol + Diphosphate + CO2 (R10757, EC 2.5.1.74). Catalysed by 1,4-dihydroxy-2-naphthoate polyprenyltransferase: AO080_02460.
Step 9: Demethylmenaquinol => Menaquinol. Demethylmenaquinol + S-Adenosyl-L-methionine <=> Menaquinol + S-Adenosyl-L-homocysteine (R09736, EC 2.1.1.163). Catalysed by demethylmenaquinone methyltransferase / 2-methoxy-6-polyprenyl-1,4-benzoquinol methylase: AO080_02725.

## Further reactions
2-Methoxy-6-all-trans-polyprenyl-1,4-benzoquinol => 5-Methoxy-2-methyl-3-(all-trans-polyprenyl)benzene-1,4-diol. S-Adenosyl-L-methionine + 2-Methoxy-6-all-trans-polyprenyl-1,4-benzoquinol <=> S-Adenosyl-L-homocysteine + 5-Methoxy-2-methyl-3-(all-trans-polyprenyl)benzene-1,4-diol (R09737, EC 2.1.1.201). Catalysed by demethylmenaquinone methyltransferase / 2-methoxy-6-polyprenyl-1,4-benzoquinol methylase: AO080_02725.
2-Polyprenyl-6-methoxy-1,4-benzoquinone + S-Adenosyl-L-methionine <=> 2-Polyprenyl-3-methyl-6-methoxy-1,4-benzoquinone + S-Adenosyl-L-homocysteine (R08774). Catalysed by demethylmenaquinone methyltransferase / 2-methoxy-6-polyprenyl-1,4-benzoquinol methylase: AO080_02725.

## Modules complete in this genome
Menaquinone biosynthesis, chorismate (+ polyprenyl-PP) => menaquinol (M00116)
